A KEGG organism pathway
Organism: Priestia aryabhattai (Prokaryotes > Bacteria > Bacilli > Priestia)
The steps and any description are KEGG's general ones. This genome's genes are matched to them by orthology.
Only part of this genome's gene assignments is listed here.

Reactions:
- Toluate => cis-1,2-Dihydroxy-4-methylcyclohexa-3,5-diene-1-carboxylate. Toluate + Oxygen + NADH + H+ <=> cis-1,2-Dihydroxy-4-methylcyclohexa-3,5-diene-1-carboxylate + NAD+ (R05290, EC 1.14.12.-). Catalysed by benzoate/toluate 1,2-dioxygenase subunit alpha: benA (I5S86_15045); benzoate/toluate 1,2-dioxygenase subunit beta: benB (I5S86_15040); benzoate/toluate 1,2-dioxygenase reductase component: I5S86_15035.
- o-Toluate => 1,2-Dihydroxy-6-methylcyclohexa-3,5-dienecarboxylate. o-Toluate + Oxygen + NADH + H+ <=> 1,2-Dihydroxy-6-methylcyclohexa-3,5-dienecarboxylate + NAD+ (R05428, EC 1.14.12.-). Catalysed by benzoate/toluate 1,2-dioxygenase subunit alpha: benA; benzoate/toluate 1,2-dioxygenase subunit beta: benB; benzoate/toluate 1,2-dioxygenase reductase component: I5S86_15035.
- m-Methylbenzoate => 1,6-Dihydroxy-5-methylcyclohexa-2,4-dienecarboxylate. m-Methylbenzoate + NADH + Oxygen + H+ <=> 1,6-Dihydroxy-5-methylcyclohexa-2,4-dienecarboxylate + NAD+ (R05665, EC 1.14.12.-). Catalysed by benzoate/toluate 1,2-dioxygenase subunit alpha: benA; benzoate/toluate 1,2-dioxygenase subunit beta: benB; benzoate/toluate 1,2-dioxygenase reductase component: I5S86_15035.
- Toluate => cis-1,2-Dihydroxy-4-methylcyclohexa-3,5-diene-1-carboxylate. Toluate + Oxygen + NADPH + H+ <=> cis-1,2-Dihydroxy-4-methylcyclohexa-3,5-diene-1-carboxylate + NADP+ (R05291, EC 1.14.12.-). Catalysed by benzoate/toluate 1,2-dioxygenase subunit alpha: benA; benzoate/toluate 1,2-dioxygenase subunit beta: benB; benzoate/toluate 1,2-dioxygenase reductase component: I5S86_15035.

The pathway described above: Xylene degradation - Priestia aryabhattai
KEGG pathway parh00622
Class: Metabolism > Xenobiotics biodegradation and metabolism

Modules complete in this genome:
- Benzoate degradation, benzoate => catechol / methylbenzoate => methylcatechol (M00551)
